AGTR2
Organism: Gallus gallus

Ligands in cell-cell communication lists:
- AGT (Angiotensinogen (Fragment)): listed by ConnectomeDB2025; inferred from the human pair; PMID 17138938, 21464395, 2775266, 37540598, 8185599
- TIMP3 (Metalloproteinase inhibitor 3): listed by ConnectomeDB2025; inferred from the human pair; PMID 18344519